L-histidine degradation into L-glutamate in Sphingopyxis witflariensis

Class: Amino-acid degradation. Proteins placed by automatic annotation (unreviewed entries).

Sub-pathway: N-formimidoyl-L-glutamate from L-histidine
Step 1 of 3: histidine ammonia-lyase (EC 4.3.1.3). Genes: hutH (CDQ91_01465, A0A246K555)
  L-histidine = trans-urocanate + NH4(+) [RHEA:21232]
Step 2 of 3: urocanate hydratase (EC 4.2.1.49). Genes: hutU (CDQ91_01475, A0A246K710)
  4-imidazolone-5-propanoate = trans-urocanate + H2O [RHEA:13101]
Step 3 of 3: imidazolonepropionase (EC 3.5.2.7). Genes: hutI (CDQ91_01460, A0A246K533)
  4-imidazolone-5-propanoate + H2O = N-formimidoyl-L-glutamate [RHEA:23660]
